Organism: Mus musculus (translated from human by orthology)
Evidence: text mining, prediction, high-throughput screens or automatic expansion of pathway diagrams; not curated as such by hand

Text-mined or predicted regulation:
1. Runx1 regulates transcription of [this gene product] [PAZAR, DoRothEA confidence D; PMID 20019798]
2. Transcription factors without a cited paper, each regulates transcription of [this gene product]: Cebpa [HOCOMOCO, PAZAR, DoRothEA confidence C]; Ctcf [ENCODE-proximal, PAZAR, DoRothEA confidence D]; E2f1, Tp53 [JASPAR, PAZAR, DoRothEA confidence C]; E2f4, Foxp1, Gata3, Hnf4a, Stat1, Tal1, Tfap2c [PAZAR, DoRothEA confidence D]; Foxa1 [ENCODE-proximal, HOCOMOCO, JASPAR, PAZAR, DoRothEA confidence C]

Target: Fcho2
Identifier: Q3UQN2
Protein name: F-BAR domain only protein 2